Organism: Oryza barthii
Source: ObarthiiCyc enzyme list, placed on PMN pathways by enzyme name (computationally predicted pathway/genome database)

Reaction steps:
1. citrate + coenzyme A + ATP => oxaloacetate + acetyl-CoA + phosphate + ADP (EC 2.3.3.8)
   enzyme: ATP-citrate synthase, encoded by OBART11G23230, OBART12G16070, OBART01G12650

Genes (3): OBART11G23230, OBART12G16070, OBART01G12650

The pathway described above is: acetyl-CoA biosynthesis III (from citrate)

Identifier: PWY-5172
Pathway class: Acetyl-CoA Biosynthesis
Part of: superpathway of acetyl-CoA biosynthesis
Evidence in the reference record: computational

Summary (from the reference record of this pathway):
Acetyl-CoA is a central metabolite that plays important roles in many aspects of metabolism. In plants, like in animals, mitochondrial acetyl-CoA feeds into the TCA cycle for the generation of energy and reducing power. In the plastid, acetyl-CoA serves as a substrate for de novo fatty acid biosynthesis. In the plant cell cytosol, acetyl-CoA, its derivative malonyl-CoA to be precise, is a precursor for the synthesis of very long chain fatty acids and many secondary metabolites including flavonoids and terpenoids. The distinct pools of acetyl-CoA are generated via different biosynthetic routes in plants. The mitochondrial and plastid acetyl-CoA pools are derived from pyruvate by pyruvate dehydrogenase complex (see pathway pyruvate decarboxylation to acetyl CoA), whereas, the cytosolic pool is derived from citrate and ATP, catalyzed by ATP-citrate lyase. Besides plants, the pathway for acetyl-CoA biosynthesis from cirate, illustrated here, also occurs in vertebrates. In vertebrates, de novo fatty acid biosynthesis and cholesterol genesis are cytosolic processes. The acetyl-CoA synthesized from citrate in the cytosol feeds into these processes.
